Organism: Helianthus annuus
Source: MapMan bin assignment (PLAZA 5.0)

Enzyme MraY (1):
HanXRQChr02g0047351

MapMan bin: Cell cycle organisation > organelle division > plastid division > peptidoglycan system > GlcNAc:UDP-N-acetylmuramic acid pentapeptide-PP-undecaprenol formation
Identifier: 13.6.1.8.3
Parent bin: Cell cycle organisation > organelle division > plastid division > peptidoglycan system
Child terms with annotated genes: Cell cycle organisation > organelle division > plastid division > peptidoglycan system > GlcNAc:UDP-N-acetylmuramic acid pentapeptide-PP-undecaprenol formation > enzyme MraY (1)
